# Fatty acid biosynthesis - Burkholderia arboris
KEGG pathway bari00061
Organism: Burkholderia arboris (Prokaryotes > Bacteria > Betaproteobacteria > Burkholderia)
Genes are placed on KEGG's reference pathway by orthology. The organism may not use every step.
Class: Metabolism > Lipid metabolism

Fatty acid biosynthesis, elongation (module M00083, complete in this genome)
1. Acetyl-[acyl-carrier protein] + Malonyl-[acyl-carrier protein] => Acetoacetyl-[acp]. Acetyl-[acyl-carrier protein] + Malonyl-[acyl-carrier protein] <=> Acetoacetyl-[acp] + CO2 + Acyl-carrier protein (R04355, EC 2.3.1.179, 2.3.1.41). Catalysed by 3-oxoacyl-[acyl-carrier-protein] synthase I: NLX30_16030; 3-oxoacyl-[acyl-carrier-protein] synthase II: fabF (NLX30_05730), fabF (NLX30_09980).
2. Acetoacetyl-[acp] <=> (3R)-3-Hydroxybutanoyl-[acyl-carrier protein]. (3R)-3-Hydroxybutanoyl-[acyl-carrier protein] + NADP+ <=> Acetoacetyl-[acp] + NADPH + H+ (R04533, EC 1.1.1.100). Catalysed by 3-oxoacyl-[acyl-carrier protein] reductase: fabG (NLX30_05720), NLX30_07640, NLX30_13410, NLX30_14055, NLX30_14255, fabG (NLX30_15990), NLX30_19575, NLX30_27375, fabG (NLX30_37215).
3. (3R)-3-Hydroxybutanoyl-[acyl-carrier protein] <=> But-2-enoyl-[acyl-carrier protein]. (3R)-3-Hydroxybutanoyl-[acyl-carrier protein] <=> But-2-enoyl-[acyl-carrier protein] + H2O (R04428, EC 4.2.1.59). Catalysed by 3-hydroxyacyl-[acyl-carrier-protein] dehydratase: fabZ (NLX30_11715).
4. But-2-enoyl-[acyl-carrier protein] <=> Butyryl-[acp]. Butyryl-[acp] + NAD+ <=> But-2-enoyl-[acyl-carrier protein] + NADH + H+ (R04429, EC 1.3.1.9). Catalysed by enoyl-[acyl-carrier protein] reductase / trans-2-enoyl-CoA reductase (NAD+): fabV (NLX30_23945).
5. Butyryl-[acp] + Malonyl-[acyl-carrier protein] => 3-Oxohexanoyl-[acp]. Butyryl-[acp] + Malonyl-[acyl-carrier protein] <=> 3-Oxohexanoyl-[acp] + CO2 + Acyl-carrier protein (R04952, EC 2.3.1.179, 2.3.1.41). Catalysed by 3-oxoacyl-[acyl-carrier-protein] synthase I: NLX30_16030; 3-oxoacyl-[acyl-carrier-protein] synthase II: fabF.
6. 3-Oxohexanoyl-[acp] <=> (3R)-3-Hydroxyhexanoyl-[acyl-carrier protein]. (3R)-3-Hydroxyhexanoyl-[acyl-carrier protein] + NADP+ <=> 3-Oxohexanoyl-[acp] + NADPH + H+ (R04953, EC 1.1.1.100). Catalysed by 3-oxoacyl-[acyl-carrier protein] reductase: fabG, NLX30_07640, NLX30_13410, NLX30_14055, NLX30_14255, NLX30_19575, NLX30_27375.
7. (3R)-3-Hydroxyhexanoyl-[acyl-carrier protein] <=> trans-Hex-2-enoyl-[acp]. (3R)-3-Hydroxyhexanoyl-[acyl-carrier protein] <=> trans-Hex-2-enoyl-[acp] + H2O (R04954, EC 4.2.1.59). Catalysed by 3-hydroxyacyl-[acyl-carrier-protein] dehydratase: fabZ.
8. trans-Hex-2-enoyl-[acp] <=> Hexanoyl-[acp]. Hexanoyl-[acp] + NAD+ <=> trans-Hex-2-enoyl-[acp] + NADH + H+ (R04955, EC 1.3.1.9). Catalysed by enoyl-[acyl-carrier protein] reductase / trans-2-enoyl-CoA reductase (NAD+): fabV.
9. Hexanoyl-[acp] + Malonyl-[acyl-carrier protein] => 3-Oxooctanoyl-[acp]. Hexanoyl-[acp] + Malonyl-[acyl-carrier protein] <=> 3-Oxooctanoyl-[acp] + CO2 + Acyl-carrier protein (R04957, EC 2.3.1.179, 2.3.1.41). Catalysed by 3-oxoacyl-[acyl-carrier-protein] synthase I: NLX30_16030; 3-oxoacyl-[acyl-carrier-protein] synthase II: fabF.
10. 3-Oxooctanoyl-[acp] <=> (3R)-3-Hydroxyoctanoyl-[acyl-carrier protein]. (3R)-3-Hydroxyoctanoyl-[acyl-carrier protein] + NADP+ <=> 3-Oxooctanoyl-[acp] + NADPH + H+ (R04536, EC 1.1.1.100). Catalysed by 3-oxoacyl-[acyl-carrier protein] reductase: fabG, NLX30_07640, NLX30_13410, NLX30_14055, NLX30_14255, NLX30_19575, NLX30_27375.
11. (3R)-3-Hydroxyoctanoyl-[acyl-carrier protein] <=> trans-Oct-2-enoyl-[acp]. (3R)-3-Hydroxyoctanoyl-[acyl-carrier protein] <=> trans-Oct-2-enoyl-[acp] + H2O (R04537, EC 4.2.1.59). Catalysed by 3-hydroxyacyl-[acyl-carrier-protein] dehydratase: fabZ.
12. trans-Oct-2-enoyl-[acp] <=> Octanoyl-[acp]. Octanoyl-[acp] + NAD+ <=> trans-Oct-2-enoyl-[acp] + NADH + H+ (R04958, EC 1.3.1.9). Catalysed by enoyl-[acyl-carrier protein] reductase / trans-2-enoyl-CoA reductase (NAD+): fabV.
13. Octanoyl-[acp] + Malonyl-[acyl-carrier protein] => 3-Oxodecanoyl-[acp]. Octanoyl-[acp] + Malonyl-[acyl-carrier protein] <=> 3-Oxodecanoyl-[acp] + CO2 + Acyl-carrier protein (R04960, EC 2.3.1.179, 2.3.1.41). Catalysed by 3-oxoacyl-[acyl-carrier-protein] synthase I: NLX30_16030; 3-oxoacyl-[acyl-carrier-protein] synthase II: fabF.
14. 3-Oxodecanoyl-[acp] <=> (3R)-3-Hydroxydecanoyl-[acyl-carrier protein]. (3R)-3-Hydroxydecanoyl-[acyl-carrier protein] + NADP+ <=> 3-Oxodecanoyl-[acp] + NADPH (R04534, EC 1.1.1.100). Catalysed by 3-oxoacyl-[acyl-carrier protein] reductase: fabG, NLX30_07640, NLX30_13410, NLX30_14055, NLX30_14255, NLX30_19575, NLX30_27375.
15. (3R)-3-Hydroxydecanoyl-[acyl-carrier protein] <=> trans-Dec-2-enoyl-[acp]. (3R)-3-Hydroxydecanoyl-[acyl-carrier protein] <=> trans-Dec-2-enoyl-[acp] + H2O (R04535, EC 4.2.1.59). Catalysed by 3-hydroxyacyl-[acyl-carrier-protein] dehydratase: fabZ.
16. trans-Dec-2-enoyl-[acp] <=> Decanoyl-[acp]. Decanoyl-[acp] + NAD+ <=> trans-Dec-2-enoyl-[acp] + NADH + H+ (R04961, EC 1.3.1.9). Catalysed by enoyl-[acyl-carrier protein] reductase / trans-2-enoyl-CoA reductase (NAD+): fabV.
17. Decanoyl-[acp] + Malonyl-[acyl-carrier protein] => 3-Oxododecanoyl-[acp]. Decanoyl-[acp] + Malonyl-[acyl-carrier protein] <=> 3-Oxododecanoyl-[acp] + CO2 + Acyl-carrier protein (R04963, EC 2.3.1.179, 2.3.1.41). Catalysed by 3-oxoacyl-[acyl-carrier-protein] synthase I: NLX30_16030; 3-oxoacyl-[acyl-carrier-protein] synthase II: fabF.
18. 3-Oxododecanoyl-[acp] <=> (3R)-3-Hydroxydodecanoyl-[acyl-carrier protein]. (3R)-3-Hydroxydodecanoyl-[acyl-carrier protein] + NADP+ <=> 3-Oxododecanoyl-[acp] + NADPH + H+ (R04964, EC 1.1.1.100). Catalysed by 3-oxoacyl-[acyl-carrier protein] reductase: fabG, NLX30_07640, NLX30_13410, NLX30_14055, NLX30_14255, NLX30_19575, NLX30_27375.
19. (3R)-3-Hydroxydodecanoyl-[acyl-carrier protein] <=> trans-Dodec-2-enoyl-[acp]. (3R)-3-Hydroxydodecanoyl-[acyl-carrier protein] <=> trans-Dodec-2-enoyl-[acp] + H2O (R04965, EC 4.2.1.59). Catalysed by 3-hydroxyacyl-[acyl-carrier-protein] dehydratase: fabZ.
20. trans-Dodec-2-enoyl-[acp] <=> Dodecanoyl-[acyl-carrier protein]. Dodecanoyl-[acyl-carrier protein] + NAD+ <=> trans-Dodec-2-enoyl-[acp] + NADH + H+ (R04724, EC 1.3.1.9). Catalysed by enoyl-[acyl-carrier protein] reductase / trans-2-enoyl-CoA reductase (NAD+): fabV.
21. Dodecanoyl-[acyl-carrier protein] + Malonyl-[acyl-carrier protein] => 3-Oxotetradecanoyl-[acp]. Dodecanoyl-[acyl-carrier protein] + Malonyl-[acyl-carrier protein] <=> 3-Oxotetradecanoyl-[acp] + CO2 + Acyl-carrier protein (R04726, EC 2.3.1.179, 2.3.1.41). Catalysed by 3-oxoacyl-[acyl-carrier-protein] synthase I: NLX30_16030; 3-oxoacyl-[acyl-carrier-protein] synthase II: fabF.
22. 3-Oxotetradecanoyl-[acp] <=> (3R)-3-Hydroxytetradecanoyl-[acyl-carrier protein]. (3R)-3-Hydroxytetradecanoyl-[acyl-carrier protein] + NADP+ <=> 3-Oxotetradecanoyl-[acp] + NADPH + H+ (R04566, EC 1.1.1.100). Catalysed by 3-oxoacyl-[acyl-carrier protein] reductase: fabG, NLX30_07640, NLX30_13410, NLX30_14055, NLX30_14255, NLX30_19575, NLX30_27375.
23. (3R)-3-Hydroxytetradecanoyl-[acyl-carrier protein] <=> trans-Tetradec-2-enoyl-[acp]. (3R)-3-Hydroxytetradecanoyl-[acyl-carrier protein] <=> trans-Tetradec-2-enoyl-[acp] + H2O (R04568, EC 4.2.1.59). Catalysed by 3-hydroxyacyl-[acyl-carrier-protein] dehydratase: fabZ.
24. trans-Tetradec-2-enoyl-[acp] <=> Tetradecanoyl-[acp]. Tetradecanoyl-[acp] + NAD+ <=> trans-Tetradec-2-enoyl-[acp] + NADH + H+ (R04966, EC 1.3.1.9). Catalysed by enoyl-[acyl-carrier protein] reductase / trans-2-enoyl-CoA reductase (NAD+): fabV.
25. Tetradecanoyl-[acp] + Malonyl-[acyl-carrier protein] => 3-Oxohexadecanoyl-[acp]. Tetradecanoyl-[acp] + Malonyl-[acyl-carrier protein] <=> 3-Oxohexadecanoyl-[acp] + CO2 + Acyl-carrier protein (R04968, EC 2.3.1.179, 2.3.1.41). Catalysed by 3-oxoacyl-[acyl-carrier-protein] synthase I: NLX30_16030; 3-oxoacyl-[acyl-carrier-protein] synthase II: fabF.
26. 3-Oxohexadecanoyl-[acp] <=> (3R)-3-Hydroxypalmitoyl-[acyl-carrier protein]. (3R)-3-Hydroxypalmitoyl-[acyl-carrier protein] + NADP+ <=> 3-Oxohexadecanoyl-[acp] + NADPH + H+ (R04543, EC 1.1.1.100). Catalysed by 3-oxoacyl-[acyl-carrier protein] reductase: fabG, NLX30_07640, NLX30_13410, NLX30_14055, NLX30_14255, NLX30_19575, NLX30_27375.
27. (3R)-3-Hydroxypalmitoyl-[acyl-carrier protein] <=> trans-Hexadec-2-enoyl-[acp]. (3R)-3-Hydroxypalmitoyl-[acyl-carrier protein] <=> trans-Hexadec-2-enoyl-[acp] + H2O (R04544, EC 4.2.1.59). Catalysed by 3-hydroxyacyl-[acyl-carrier-protein] dehydratase: fabZ.
28. trans-Hexadec-2-enoyl-[acp] <=> Hexadecanoyl-[acp]. Hexadecanoyl-[acp] + NAD+ <=> trans-Hexadec-2-enoyl-[acp] + NADH + H+ (R04969, EC 1.3.1.9). Catalysed by enoyl-[acyl-carrier protein] reductase / trans-2-enoyl-CoA reductase (NAD+): fabV.

Fatty acid biosynthesis, initiation (module M00082, complete in this genome)
1. Acetyl-CoA <=> Malonyl-CoA. ATP + Acetyl-CoA + HCO3- <=> ADP + Orthophosphate + Malonyl-CoA (R00742, EC 6.4.1.2). Catalysed by acetyl-CoA carboxylase, biotin carboxylase subunit: accC (NLX30_02875), NLX30_16910; acetyl-CoA carboxylase carboxyl transferase subunit alpha: NLX30_12110; acetyl-CoA carboxylase carboxyl transferase subunit beta: accD (NLX30_33445); acetyl-CoA carboxylase biotin carboxyl carrier protein: accB (NLX30_02880), NLX30_16905.
2. Malonyl-CoA => Malonyl-[acyl-carrier protein]. Malonyl-CoA + Acyl-carrier protein <=> CoA + Malonyl-[acyl-carrier protein] (R01626, EC 2.3.1.39). Catalysed by [acyl-carrier-protein] S-malonyltransferase: fabD (NLX30_05715), NLX30_06585.
3. From the substrate of step 1: Acetyl-CoA => Acetyl-[acyl-carrier protein]. Reaction R01624. No gene is listed for this step.
4. Acetyl-[acyl-carrier protein] + Malonyl-[acyl-carrier protein] => Acetoacetyl-[acp]. Reaction R04355 (NLX30_16030, fabF), as in step 1 of module M00083.
- Alternative to steps 3-4: Acetyl-CoA + Malonyl-[acyl-carrier protein] => Acetoacetyl-[acp]. Acetyl-CoA + Malonyl-[acyl-carrier protein] <=> Acetoacetyl-[acp] + CoA + CO2 (R10707, EC 2.3.1.180). Catalysed by 3-oxoacyl-[acyl-carrier-protein] synthase III: NLX30_05710, NLX30_36105.

Further reactions
- Hexadecanoic acid => Palmitoyl-CoA. ATP + Hexadecanoic acid + CoA <=> AMP + Palmitoyl-CoA + Diphosphate (R01280, EC 6.2.1.3). Catalysed by long-chain-fatty-acid---CoA ligase: NLX30_02590, NLX30_08215, NLX30_14985, NLX30_28745, NLX30_39040.
- Acyl-[acyl-carrier protein] + Malonyl-[acyl-carrier protein] => 3-Oxoacyl-[acyl-carrier protein]. Acyl-[acyl-carrier protein] + Malonyl-[acyl-carrier protein] <=> 3-Oxoacyl-[acyl-carrier protein] + CO2 + Acyl-carrier protein (R02768, EC 2.3.1.179, 2.3.1.41). Catalysed by 3-oxoacyl-[acyl-carrier-protein] synthase I: NLX30_16030; 3-oxoacyl-[acyl-carrier-protein] synthase II: fabF.
- 3-Oxoacyl-[acyl-carrier protein] <=> (3R)-3-Hydroxyacyl-[acyl-carrier protein]. (3R)-3-Hydroxyacyl-[acyl-carrier protein] + NADP+ <=> 3-Oxoacyl-[acyl-carrier protein] + NADPH + H+ (R02767, EC 1.1.1.100). Catalysed by 3-oxoacyl-[acyl-carrier protein] reductase: fabG, NLX30_07640, NLX30_13410, NLX30_14055, NLX30_14255, NLX30_19575, NLX30_27375.
- (3R)-3-Hydroxyacyl-[acyl-carrier protein] <=> trans-2,3-Dehydroacyl-[acyl-carrier protein]. (3R)-3-Hydroxyacyl-[acyl-carrier protein] <=> trans-2,3-Dehydroacyl-[acyl-carrier protein] + H2O (R10208, EC 4.2.1.59). Catalysed by 3-hydroxyacyl-[acyl-carrier-protein] dehydratase: fabZ.
- trans-2,3-Dehydroacyl-[acyl-carrier protein] <=> Acyl-[acyl-carrier protein]. Acyl-[acyl-carrier protein] + NAD+ <=> trans-2,3-Dehydroacyl-[acyl-carrier protein] + NADH + H+ (R01403, EC 1.3.1.9). Catalysed by enoyl-[acyl-carrier protein] reductase / trans-2-enoyl-CoA reductase (NAD+): fabV.
- Hexadecanoyl-[acp] + Malonyl-[acyl-carrier protein] => 3-Oxostearoyl-[acp]. Hexadecanoyl-[acp] + Malonyl-[acyl-carrier protein] <=> 3-Oxostearoyl-[acp] + Acyl-carrier protein + CO2 (R07762, EC 2.3.1.179, 2.3.1.41). Catalysed by 3-oxoacyl-[acyl-carrier-protein] synthase I: NLX30_16030; 3-oxoacyl-[acyl-carrier-protein] synthase II: fabF.
- 3-Oxostearoyl-[acp] <=> (3R)-3-Hydroxyoctadecanoyl-[acyl-carrier protein]. 3-Oxostearoyl-[acp] + NADPH + H+ <=> (3R)-3-Hydroxyoctadecanoyl-[acyl-carrier protein] + NADP+ (R07763, EC 1.1.1.100). Catalysed by 3-oxoacyl-[acyl-carrier protein] reductase: fabG, NLX30_07640, NLX30_13410, NLX30_14055, NLX30_14255, NLX30_19575, NLX30_27375.
- (3R)-3-Hydroxyoctadecanoyl-[acyl-carrier protein] <=> (2E)-Octadecenoyl-[acp]. (3R)-3-Hydroxyoctadecanoyl-[acyl-carrier protein] <=> (2E)-Octadecenoyl-[acp] + H2O (R07764, EC 2.3.1.-, 4.2.1.-). Catalysed by 3-hydroxyacyl-[acyl-carrier-protein] dehydratase: fabZ.
- Long-chain fatty acid => Long-chain acyl-CoA. ATP + Long-chain fatty acid + CoA <=> AMP + Diphosphate + Long-chain acyl-CoA (R00390, EC 6.2.1.3). Catalysed by long-chain-fatty-acid---CoA ligase: NLX30_02590, NLX30_08215, NLX30_14985, NLX30_28745, NLX30_39040.

Other genes on the map
- acpP (NLX30_05725): acyl carrier protein [K02078]
- NLX30_15995: phosphopantetheine-binding protein [K02078]

Modules complete in this genome
- beta-Oxidation, acyl-CoA synthesis (M00086)
- Fatty acid biosynthesis, initiation (M00082)
- Fatty acid biosynthesis, elongation (M00083)
